Vesicle trafficking > post-Golgi trafficking > vacuolar protein sorting > storage vacuole sorting receptor (RMR)
Ananas comosus, MapMan bin assignment (PLAZA 5.0)

Identifier: 22.3.3.2
Parent bin: Vesicle trafficking > post-Golgi trafficking > vacuolar protein sorting

Genes assigned to this bin (1):
- Aco008867
